Pathway: Pyrimidine metabolism - Xiphophorus hellerii (green swordtail)
KEGG pathway xhe00240
Organism: Xiphophorus hellerii (green swordtail) (Eukaryotes > Animals > Fishes > other Teleostei)
Derived from the reference map by orthology, which does not show that the pathway is active here.
Class: Metabolism > Nucleotide metabolism

[Pyrimidine degradation, uracil => beta-alanine, thymine => 3-aminoisobutanoate (module M00046, complete in this genome)]
Step 1: Uracil <=> 5,6-Dihydrouracil. 5,6-Dihydrouracil + NADP+ <=> Uracil + NADPH + H+ (R00978, EC 1.3.1.2). Catalysed by dihydropyrimidine dehydrogenase (NADP+): dpydb (116722177).
Step 2: 5,6-Dihydrouracil <=> 3-Ureidopropionate. 5,6-Dihydrouracil + H2O <=> 3-Ureidopropionate (R02269, EC 3.5.2.2). Catalysed by dihydropyrimidinase: dpys (116717961).
Step 3: 3-Ureidopropionate => beta-Alanine. 3-Ureidopropionate + H2O <=> beta-Alanine + CO2 + Ammonia (R00905, EC 3.5.1.6). Catalysed by beta-ureidopropionase: upb1 (116730496).
Step 4: New starting compound: Thymine <=> (R)-5,6-Dihydrothymine. (R)-5,6-Dihydrothymine + NADP+ <=> Thymine + NADPH + H+ (R01415, EC 1.3.1.2). Catalysed by dihydropyrimidine dehydrogenase (NADP+): dpydb.
Step 5: (R)-5,6-Dihydrothymine <=> (R)-3-Ureidoisobutyrate. (R)-5,6-Dihydrothymine + H2O <=> (R)-3-Ureidoisobutyrate (R03055, EC 3.5.2.2). Catalysed by dihydropyrimidinase: dpys.
Step 6: (R)-3-Ureidoisobutyrate => (R)-3-Amino-2-methylpropanoate. (R)-3-Ureidoisobutyrate + H2O <=> (R)-3-Amino-2-methylpropanoate + CO2 + Ammonia (R04666, EC 3.5.1.6). Catalysed by beta-ureidopropionase: upb1.

[Pyrimidine deoxyribonucleotide biosynthesis, UDP => dTTP (module M00938, complete in this genome)]
Step 1: UDP => dUDP. dUDP + Thioredoxin disulfide + H2O <=> Thioredoxin + UDP (R02018, EC 1.17.4.1). Catalysed by ribonucleoside-diphosphate reductase subunit M1: 116707648, 116728104; ribonucleoside-diphosphate reductase subunit M2: rrm2b (116730667), rrm2 (116733710).
Step 2: dUDP <=> dUTP. ATP + dUDP <=> ADP + dUTP (R02331, EC 2.7.4.6). Catalysed by nucleoside-diphosphate kinase: nme7 (116726014), 116727470, nme6 (116734527), nme4 (116735249), 116735775, nme3 (116736209); adenylate/nucleoside-diphosphate kinase: ak9 (116734322).
Step 3: dUTP => dUMP. dUTP + H2O <=> dUMP + Diphosphate (R02100, EC 3.6.1.23). Catalysed by dUTP diphosphatase: dut (116718259).
Step 4: dUMP => dTMP. dUMP + 5,10-Methylenetetrahydrofolate <=> Dihydrofolate + dTMP (R02101, EC 2.1.1.45). Catalysed by thymidylate synthase: tyms (116711783).
Step 5: dTMP => dTDP. ATP + dTMP <=> ADP + dTDP (R02094, EC 2.7.4.9). Catalysed by dTMP kinase: dtymk (116726228).
Step 6: dTDP <=> dTTP. ATP + dTDP <=> ADP + dTTP (R02093, EC 2.7.4.6). Catalysed by nucleoside-diphosphate kinase: nme7, 116727470, nme6, nme4, 116735775, nme3; adenylate/nucleoside-diphosphate kinase: ak9.

[Pyrimidine ribonucleotide biosynthesis, UMP => UDP/UTP,CDP/CTP (module M00052, complete in this genome)]
Step 1: UMP <=> UDP. ATP + UMP <=> ADP + UDP (R00158, EC 2.7.4.14). Catalysed by UMP-CMP kinase: cmpk1 (116721624); UMP-CMP kinase 2, mitochondrial: cmpk2 (116708680).
Step 2: UDP <=> UTP. ATP + UDP <=> ADP + UTP (R00156, EC 2.7.4.6). Catalysed by nucleoside-diphosphate kinase: nme7, 116727470, nme6, nme4, 116735775, nme3; adenylate/nucleoside-diphosphate kinase: ak9.
Step 3: UTP => CTP. ATP + UTP + Ammonia <=> ADP + Orthophosphate + CTP (R00571, EC 6.3.4.2). Catalysed by CTP synthase: ctps1a (116731751). Alternatively: ATP + UTP + L-Glutamine + H2O <=> ADP + Orthophosphate + CTP + L-Glutamate (R00573, EC 6.3.4.2). Catalysed by CTP synthase: ctps1a.
Step 4: CTP <=> CDP. ATP + CDP <=> ADP + CTP (R00570, EC 2.7.4.6). Catalysed by nucleoside-diphosphate kinase: nme7, 116727470, nme6, nme4, 116735775, nme3; adenylate/nucleoside-diphosphate kinase: ak9.

[Deoxyribonucleotide biosynthesis, ADP/GDP/CDP/UDP => dATP/dGTP/dCTP/dUTP (module M00053, complete in this genome)]
Step 1: ADP => dADP. dADP + Thioredoxin disulfide + H2O <=> Thioredoxin + ADP (R02017, EC 1.17.4.1). Catalysed by ribonucleoside-diphosphate reductase subunit M1: 116707648, 116728104; ribonucleoside-diphosphate reductase subunit M2: rrm2b, rrm2.
Step 2: dADP => dATP. ATP + dADP <=> ADP + dATP (R01137, EC 2.7.4.6). Catalysed by nucleoside-diphosphate kinase: nme7, 116727470, nme6, nme4, 116735775, nme3; adenylate/nucleoside-diphosphate kinase: ak9.
Step 3: New starting compound: GDP => dGDP. dGDP + Thioredoxin disulfide + H2O <=> GDP + Thioredoxin (R02019, EC 1.17.4.1). Catalysed by ribonucleoside-diphosphate reductase subunit M1: 116707648, 116728104; ribonucleoside-diphosphate reductase subunit M2: rrm2b, rrm2.
Step 4: dGDP => dGTP. ATP + dGDP <=> ADP + dGTP (R01857, EC 2.7.4.6). Catalysed by nucleoside-diphosphate kinase: nme7, 116727470, nme6, nme4, 116735775, nme3; adenylate/nucleoside-diphosphate kinase: ak9.
Step 5: New starting compound: CDP => dCDP. dCDP + Thioredoxin disulfide + H2O <=> Thioredoxin + CDP (R02024, EC 1.17.4.1). Catalysed by ribonucleoside-diphosphate reductase subunit M1: 116707648, 116728104; ribonucleoside-diphosphate reductase subunit M2: rrm2b, rrm2.
Step 6: dCDP <=> dCTP. ATP + dCDP <=> ADP + dCTP (R02326, EC 2.7.4.6). Catalysed by nucleoside-diphosphate kinase: nme7, 116727470, nme6, nme4, 116735775, nme3; adenylate/nucleoside-diphosphate kinase: ak9.
Step 7: New starting compound: UDP => dUDP. Reaction R02018 (116707648, 116728104, rrm2b, rrm2), as in step 1 of module M00938.
Step 8: dUDP <=> dUTP. Reaction R02331 (nme7, 116727470, nme6, nme4, 116735775, nme3, ak9), as in step 2 of module M00938.

[De novo pyrimidine biosynthesis, glutamine (+ PRPP) => UMP (module M00051, partly present)]
Step 1: L-Glutamine => Carbamoyl phosphate. 2 ATP + L-Glutamine + HCO3- + H2O <=> 2 ADP + Orthophosphate + L-Glutamate + Carbamoyl phosphate (R00575, EC 6.3.5.5). Catalysed by carbamoyl-phosphate synthase / aspartate carbamoyltransferase / dihydroorotase: cad (116734268).
Step 2: Carbamoyl phosphate => N-Carbamoyl-L-aspartate. Carbamoyl phosphate + L-Aspartate <=> Orthophosphate + N-Carbamoyl-L-aspartate (R01397, EC 2.1.3.2). Catalysed by carbamoyl-phosphate synthase / aspartate carbamoyltransferase / dihydroorotase: cad.
Step 3: N-Carbamoyl-L-aspartate <=> (S)-Dihydroorotate. (S)-Dihydroorotate + H2O <=> N-Carbamoyl-L-aspartate (R01993, EC 3.5.2.3). Catalysed by carbamoyl-phosphate synthase / aspartate carbamoyltransferase / dihydroorotase: cad.
Step 4: (S)-Dihydroorotate <=> Orotate. (S)-Dihydroorotate + Quinone <=> Orotate + Hydroquinone (R01868, EC 1.3.5.2). Catalysed by dihydroorotate dehydrogenase: dhodh (116719068).
Step 5: Orotate + 5-Phospho-alpha-D-ribose 1-diphosphate <=> Orotidine 5'-phosphate. Orotidine 5'-phosphate + Diphosphate <=> Orotate + 5-Phospho-alpha-D-ribose 1-diphosphate (R01870, EC 2.4.2.10). Catalysed by uridine monophosphate synthetase: umps (116723595).
Step 6: Orotidine 5'-phosphate => UMP. Orotidine 5'-phosphate <=> UMP + CO2 (R00965, EC 4.1.1.23). Catalysed by uridine monophosphate synthetase: umps.

[Further reactions]
UMP => Uridine. UMP + H2O <=> Uridine + Orthophosphate (R00963, EC 3.1.3.5). Catalysed by 5'-nucleotidase: 116707950, 116709452, nt5c2a (116713090), nt5c2b (116719384), nt5c2l1 (116724877), nt5m (116726784), nt5c1aa (116731152), nt5c1bb (116734360); 5'-nucleotidase: nt5e (116733911).
Uridine => UMP. ATP + Uridine <=> ADP + UMP (R00964, EC 2.7.1.48). Catalysed by uridine kinase: uckl1a (116709993), uck2b (116721151), uck1 (116725024), uck2a (116726354), uckl1b (116728238), 116734125.
Uracil <=> Pseudouridine 5'-phosphate. Uracil + D-Ribose 5-phosphate <=> Pseudouridine 5'-phosphate + H2O (R01055, EC 4.2.1.70). Catalysed by pseudouridylate synthase / pseudouridine kinase: 116735995.
Uridine => UMP. UTP + Uridine <=> UDP + UMP (R00967). Catalysed by uridine kinase: uckl1a, uck2b, uck1, uck2a, uckl1b, 116734125.
Uridine => UMP. GTP + Uridine <=> GDP + UMP (R00968, EC 2.7.1.48). Catalysed by uridine kinase: uckl1a, uck2b, uck1, uck2a, uckl1b, 116734125.
Uridine => UMP. ITP + Uridine <=> IDP + UMP (R00970). Catalysed by uridine kinase: uckl1a, uck2b, uck1, uck2a, uckl1b, 116734125.
Uridine <=> Uracil. Uridine + Orthophosphate <=> Uracil + alpha-D-Ribose 1-phosphate (R01876, EC 2.4.2.3). Catalysed by uridine phosphorylase: upp1 (116716767), upp2 (116722782).
Uridine => UMP. dGTP + Uridine <=> dGDP + UMP (R01880). Catalysed by uridine kinase: uckl1a, uck2b, uck1, uck2a, uckl1b, 116734125.
Uridine => UMP. dTTP + Uridine <=> dTDP + UMP (R02097). Catalysed by uridine kinase: uckl1a, uck2b, uck1, uck2a, uckl1b, 116734125.
Uridine => UMP. dCTP + Uridine <=> dCDP + UMP (R02327). Catalysed by uridine kinase: uckl1a, uck2b, uck1, uck2a, uckl1b, 116734125.
Uridine => UMP. dUTP + Uridine <=> dUDP + UMP (R02332). Catalysed by uridine kinase: uckl1a, uck2b, uck1, uck2a, uckl1b, 116734125.
UDP => UMP. UDP + H2O <=> UMP + Orthophosphate (R00155, EC 3.6.1.5, 3.6.1.6). Catalysed by apyrase: entpd3 (116717169), entpd1 (116726650); ectonucleoside triphosphate diphosphohydrolase 5/6: entpd5a (116708839), entpd6 (116712920), entpd5b (116734420); soluble calcium-activated nucleotidase 1: cant1b (116719745), cant1a (116734887); ectonucleoside triphosphate diphosphohydrolase 4: entpd4 (116730184).
dUMP => dUDP. ATP + dUMP <=> ADP + dUDP (R02098, EC 2.7.4.9). Catalysed by dTMP kinase: dtymk.
dUMP => Deoxyuridine. dUMP + H2O <=> Deoxyuridine + Orthophosphate (R02102, EC 3.1.3.5, 3.1.3.89). Catalysed by 5'-nucleotidase: 116707950, 116709452, nt5c2a, nt5c2b, nt5c2l1, nt5m, nt5c1aa, nt5c1bb; 5'-deoxynucleotidase: hddc2 (116734208); 5'-nucleotidase: nt5e.
Deoxyuridine => dUMP. ATP + Deoxyuridine <=> ADP + dUMP (R02099, EC 2.7.1.21). Catalysed by thymidine kinase: tk2 (116712799), tk1 (116720472).
Deoxyuridine <=> Uracil. Deoxyuridine + Orthophosphate <=> Uracil + 2-Deoxy-D-ribose 1-phosphate (R02484, EC 2.4.2.3, 2.4.2.4). Catalysed by uridine phosphorylase: upp1, upp2; thymidine phosphorylase: tymp (116736740).
dTMP => Thymidine. dTMP + H2O <=> Thymidine + Orthophosphate (R01569, EC 3.1.3.5, 3.1.3.89). Catalysed by 5'-nucleotidase: 116707950, 116709452, nt5c2a, nt5c2b, nt5c2l1, nt5m, nt5c1aa, nt5c1bb; 5'-deoxynucleotidase: hddc2; 5'-nucleotidase: nt5e.
Thymidine => dTMP. ATP + Thymidine <=> ADP + dTMP (R01567, EC 2.7.1.21). Catalysed by thymidine kinase: tk2, tk1.
Thymidine <=> Thymine + 2-Deoxy-D-ribose 1-phosphate. Thymidine + Orthophosphate <=> Thymine + 2-Deoxy-D-ribose 1-phosphate (R01570, EC 2.4.2.4). Catalysed by thymidine phosphorylase: tymp.
dTDP => dTMP. dTDP + H2O <=> dTMP + Orthophosphate (R02092, EC 3.6.1.5). Catalysed by apyrase: entpd3, entpd1.
dTTP => dTDP. dTTP + H2O <=> dTDP + Orthophosphate (R02095, EC 3.6.1.5). Catalysed by apyrase: entpd3, entpd1.
dTTP => dTMP. dTTP + H2O <=> dTMP + Diphosphate (R11323, EC 3.6.1.9, 3.6.1.-). Catalysed by ectonucleotide pyrophosphatase/phosphodiesterase family member 1/3: 116730663, enpp1 (116733846); putative bifunctional nucleoside triphosphate pyrophosphatase / methyltransferase: asmtl (116722819).
UTP => UDP. UTP + H2O <=> UDP + Orthophosphate (R00159, EC 3.6.1.5). Catalysed by apyrase: entpd3, entpd1.
UTP => UMP. UTP + H2O <=> UMP + Diphosphate (R00662, EC 3.6.1.9, 3.6.1.-). Catalysed by ectonucleotide pyrophosphatase/phosphodiesterase family member 1/3: 116730663, enpp1; putative bifunctional nucleoside triphosphate pyrophosphatase / methyltransferase: asmtl.
CTP => CMP. CTP + H2O <=> CMP + Diphosphate (R00515, EC 3.6.1.9, 3.6.1.-). Catalysed by ectonucleotide pyrophosphatase/phosphodiesterase family member 1/3: 116730663, enpp1; putative bifunctional nucleoside triphosphate pyrophosphatase / methyltransferase: asmtl.
Cytidine => CMP. ATP + Cytidine <=> ADP + CMP (R00513, EC 2.7.1.48). Catalysed by uridine kinase: uckl1a, uck2b, uck1, uck2a, uckl1b, 116734125.
CMP => Cytidine. CMP + H2O <=> Cytidine + Orthophosphate (R00511, EC 3.1.3.5, 3.1.3.91). Catalysed by 5'-nucleotidase: 116707950, 116709452, nt5c2a, nt5c2b, nt5c2l1, nt5m, nt5c1aa, nt5c1bb; 5'-nucleotidase: nt5e; 7-methylguanosine nucleotidase: nt5c3a (116717580), nt5c3b (116735735).
Cytidine => CMP. UTP + Cytidine <=> UDP + CMP (R00516). Catalysed by uridine kinase: uckl1a, uck2b, uck1, uck2a, uckl1b, 116734125.
CMP <=> CDP. ATP + CMP <=> ADP + CDP (R00512, EC 2.7.4.14). Catalysed by UMP-CMP kinase: cmpk1; UMP-CMP kinase 2, mitochondrial: cmpk2.
CDP => CMP. CDP + H2O <=> CMP + Orthophosphate (R00514, EC 3.6.1.5). Catalysed by apyrase: entpd3, entpd1.
dCTP => dCMP. dCTP + H2O <=> dCMP + Diphosphate (R01668, EC 3.6.1.12). Catalysed by dCTP diphosphatase: dctpp1 (116719813).
dCMP => dUMP. dCMP + H2O <=> dUMP + Ammonia (R01663, EC 3.5.4.12). Catalysed by dCMP deaminase: dctd (116719657).
dCMP => Deoxycytidine. dCMP + H2O <=> Deoxycytidine + Orthophosphate (R01664, EC 3.1.3.5, 3.1.3.89). Catalysed by 5'-nucleotidase: 116707950, 116709452, nt5c2a, nt5c2b, nt5c2l1, nt5m, nt5c1aa, nt5c1bb; 5'-deoxynucleotidase: hddc2; 5'-nucleotidase: nt5e.
Deoxycytidine => dCMP. ATP + Deoxycytidine <=> ADP + dCMP (R01666, EC 2.7.1.74). Catalysed by deoxycitidine/deoxyadenosine/deoxyguanosine kinase: dck (116724254), 116728625.
dCMP <=> dCDP. ATP + dCMP <=> ADP + dCDP (R01665, EC 2.7.4.14). Catalysed by UMP-CMP kinase: cmpk1; UMP-CMP kinase 2, mitochondrial: cmpk2.
2'-Deoxy-5-hydroxymethylcytidine-5'-diphosphate => 2'-Deoxy-5-hydroxymethylcytidine-5'-triphosphate. 2'-Deoxy-5-hydroxymethylcytidine-5'-diphosphate + ATP <=> 2'-Deoxy-5-hydroxymethylcytidine-5'-triphosphate + ADP (R00139, EC 2.7.4.6). Catalysed by nucleoside-diphosphate kinase: nme7, 116727470, nme6, nme4, 116735775, nme3.
Deoxycytidine => Deoxyuridine. Deoxycytidine + H2O <=> Deoxyuridine + Ammonia (R02485, EC 3.5.4.5). Catalysed by cytidine deaminase: cdab (116710512), 116732449, 116732865; cytidine deaminase: cdadc1 (116716205).
Cytidine => CMP. GTP + Cytidine <=> GDP + CMP (R00517, EC 2.7.1.48). Catalysed by uridine kinase: uckl1a, uck2b, uck1, uck2a, uckl1b, 116734125.
Cytidine => CMP. dATP + Cytidine <=> dADP + CMP (R01548). Catalysed by uridine kinase: uckl1a, uck2b, uck1, uck2a, uckl1b, 116734125.
Cytidine => Uridine. Cytidine + H2O <=> Uridine + Ammonia (R01878, EC 3.5.4.5). Catalysed by cytidine deaminase: cdab, 116732449, 116732865; cytidine deaminase: cdadc1.
Cytidine => CMP. dGTP + Cytidine <=> dGDP + CMP (R02091). Catalysed by uridine kinase: uckl1a, uck2b, uck1, uck2a, uckl1b, 116734125.
Cytidine => CMP. dCTP + Cytidine <=> dCDP + CMP (R02371). Catalysed by uridine kinase: uckl1a, uck2b, uck1, uck2a, uckl1b, 116734125.
Cytidine => CMP. dUTP + Cytidine <=> dUDP + CMP (R02372). Catalysed by uridine kinase: uckl1a, uck2b, uck1, uck2a, uckl1b, 116734125.
CTP => CDP. CTP + H2O <=> CDP + Orthophosphate (R00569, EC 3.6.1.5). Catalysed by apyrase: entpd3, entpd1.
P1,P4-Bis(5'-uridyl) tetraphosphate => UTP. P1,P4-Bis(5'-uridyl) tetraphosphate + H2O <=> UTP + UMP (R00969, EC 3.6.1.17). Catalysed by bis(5'-nucleosidyl)-tetraphosphatase: nudt2 (116710235).
Pseudouridine => Pseudouridine 5'-phosphate. ATP + Pseudouridine <=> ADP + Pseudouridine 5'-phosphate (R03315, EC 2.7.1.83). Catalysed by pseudouridylate synthase / pseudouridine kinase: 116735995.

[Compounds on the reference map, across all species]
UDP; DNA; RNA; CMP; CTP; L-Glutamine; UTP; Urea; beta-Alanine; UMP; Uracil; CDP; 5-Phospho-alpha-D-ribose 1-diphosphate; Carbamoyl phosphate; Thymine; Thymidine; 3-Oxopropanoate; dCMP; Orotate; Uridine; (S)-Dihydroorotate; dTDP; dTMP; dUMP; Cytosine; Malonate; 5,6-Dihydrouracil; N-Carbamoyl-L-aspartate; dCTP; dTTP; dUTP; Cytidine; Deoxyuridine; 2-Deoxy-D-ribose 1-phosphate; dCDP; Barbiturate; Deoxycytidine; 3',5'-Cyclic CMP; 3-Hydroxypropanoate; Orotidine 5'-phosphate; Pseudouridine 5'-phosphate; (R)-3-Amino-2-methylpropanoate; dUDP; 3'-UMP; Carbamate; Pseudouridine; Methylmalonate; 2',3'-Cyclic CMP; 2',3'-Cyclic UMP; 5-Methylcytosine; 3-Ureidopropionate; 5-Hydroxymethyldeoxycytidylate; 5-Methylbarbiturate; 3'-CMP; P1,P4-Bis(5'-uridyl) tetraphosphate; 2'-Deoxy-5-hydroxymethylcytidine-5'-diphosphate; 2'-Deoxy-5-hydroxymethylcytidine-5'-triphosphate; 3-Oxo-3-ureidopropanoate; (Z)-3-Ureidoacrylate peracid; (Z)-3-Peroxyaminoacrylate; Aminoacrylate; Ureidoacrylate; 3-Oxo-3-ureidoisobutyrate; (R)-5,6-Dihydrothymine; (R)-3-Ureidoisobutyrate; 3',5'-Cyclic UMP

[Modules complete in this genome]
Pyrimidine degradation, uracil => beta-alanine, thymine => 3-aminoisobutanoate (M00046)
Pyrimidine ribonucleotide biosynthesis, UMP => UDP/UTP,CDP/CTP (M00052)
Deoxyribonucleotide biosynthesis, ADP/GDP/CDP/UDP => dATP/dGTP/dCTP/dUTP (M00053)
Pyrimidine deoxyribonucleotide biosynthesis, UDP => dTTP (M00938)

[Related pathways]
Pentose phosphate pathway; Arginine biosynthesis; Alanine, aspartate and glutamate metabolism; Valine, leucine and isoleucine degradation; beta-Alanine metabolism
